# Thiamine metabolism - Erwinia tasmaniensis
KEGG pathway eta00730
Organism: Erwinia tasmaniensis (Prokaryotes > Bacteria > Enterobacteria > Erwinia)
Projected from a reference pathway through KEGG orthologs, so not all of it need apply to this organism.
Class: Metabolism > Metabolism of cofactors and vitamins

[Thiamine biosynthesis, prokaryotes, AIR (+ DXP/glycine) => TMP/TPP (module M00895, partly present)]
1) Sulfur-carrier protein => Adenylyl-[sulfur-carrier protein]. Reaction R07459. No gene is listed for this step.
2) Adenylyl-[sulfur-carrier protein] => Thiocarboxy-[sulfur-carrier protein]. [Enzyme]-S-sulfanylcysteine + Adenylyl-[sulfur-carrier protein] + Reduced acceptor <=> AMP + Thiocarboxy-[sulfur-carrier protein] + [Enzyme]-cysteine + Acceptor (R07461, EC 2.8.1.4). Catalysed by tRNA uracil 4-sulfurtransferase: thiI (ETA_25240).
3) New starting compound: Glycine => Iminoglycine. Glycine + Oxygen <=> Iminoglycine + Hydrogen peroxide (R07463, EC 1.4.3.19). Catalysed by glycine oxidase: thiO (ETA_07710).
4) 1-Deoxy-D-xylulose 5-phosphate + Iminoglycine + Thiocarboxy-[sulfur-carrier protein] => 2-[(2R,5Z)-2-Carboxy-4-methylthiazol-5(2H)-ylidene]ethyl phosphate. 1-Deoxy-D-xylulose 5-phosphate + Iminoglycine + Thiocarboxy-[sulfur-carrier protein] <=> 2-[(2R,5Z)-2-Carboxy-4-methylthiazol-5(2H)-ylidene]ethyl phosphate + Sulfur-carrier protein + 2 H2O (R10247, EC 2.8.1.10). Catalysed by thiazole synthase: thiG (ETA_07730).
5) 2-[(2R,5Z)-2-Carboxy-4-methylthiazol-5(2H)-ylidene]ethyl phosphate => 2-(2-Carboxy-4-methylthiazol-5-yl)ethyl phosphate. Reaction R09977. No gene is listed for this step.
6) New starting compound: Aminoimidazole ribotide => 4-Amino-2-methyl-5-(phosphooxymethyl)pyrimidine. Aminoimidazole ribotide + S-Adenosyl-L-methionine <=> 4-Amino-2-methyl-5-(phosphooxymethyl)pyrimidine + 5'-Deoxyadenosine + L-Methionine + Formate + CO (R03472, EC 4.1.99.17). Catalysed by phosphomethylpyrimidine synthase: thiC (ETA_01710).
7) 4-Amino-2-methyl-5-(phosphooxymethyl)pyrimidine => 4-Amino-5-hydroxymethyl-2-methylpyrimidine diphosphate. ATP + 4-Amino-2-methyl-5-(phosphooxymethyl)pyrimidine <=> ADP + 4-Amino-5-hydroxymethyl-2-methylpyrimidine diphosphate (R04509, EC 2.7.4.7). Catalysed by hydroxymethylpyrimidine/phosphomethylpyrimidine kinase: thiD (ETA_13040).
8) 4-Amino-5-hydroxymethyl-2-methylpyrimidine diphosphate + 2-(2-Carboxy-4-methylthiazol-5-yl)ethyl phosphate => Thiamin monophosphate. 4-Amino-5-hydroxymethyl-2-methylpyrimidine diphosphate + 2-(2-Carboxy-4-methylthiazol-5-yl)ethyl phosphate <=> Thiamin monophosphate + Diphosphate + CO2 (R10712, EC 2.5.1.3). Catalysed by thiamine-phosphate pyrophosphorylase: thiE (ETA_01700).
9) Thiamin monophosphate => Thiamin diphosphate. ATP + Thiamin monophosphate <=> ADP + Thiamin diphosphate (R00617, EC 2.7.4.16). Catalysed by thiamine-monophosphate kinase: thiL (ETA_25290).

[Thiamine salvage pathway, HMP/HET => TMP (module M00899, partly present)]
1) 5-(2-Hydroxyethyl)-4-methylthiazole => 4-Methyl-5-(2-phosphooxyethyl)thiazole. Reaction R04448. No gene is listed for this step.
2) New starting compound: 4-Amino-5-hydroxymethyl-2-methylpyrimidine => 4-Amino-2-methyl-5-(phosphooxymethyl)pyrimidine. ATP + 4-Amino-5-hydroxymethyl-2-methylpyrimidine <=> ADP + 4-Amino-2-methyl-5-(phosphooxymethyl)pyrimidine (R03471, EC 2.7.1.49). Catalysed by hydroxymethylpyrimidine/phosphomethylpyrimidine kinase: thiD.
3) 4-Amino-2-methyl-5-(phosphooxymethyl)pyrimidine => 4-Amino-5-hydroxymethyl-2-methylpyrimidine diphosphate. Reaction R04509 (thiD), as in step 7 of module M00895.
4) 4-Amino-5-hydroxymethyl-2-methylpyrimidine diphosphate + 4-Methyl-5-(2-phosphooxyethyl)thiazole => Thiamin monophosphate. 4-Amino-5-hydroxymethyl-2-methylpyrimidine diphosphate + 4-Methyl-5-(2-phosphooxyethyl)thiazole <=> Diphosphate + Thiamin monophosphate (R03223, EC 2.5.1.3). Catalysed by thiamine-phosphate pyrophosphorylase: thiE.

[Further reactions]
Thiamin monophosphate => Thiamine. Thiamin monophosphate + H2O <=> Thiamine + Orthophosphate (R02135, EC 3.1.3.1, 3.1.3.100). Catalysed by alkaline phosphatase: phoA (ETA_14380); ribosome biogenesis GTPase / thiamine phosphate phosphatase: engC (ETA_29740).
Thiamin diphosphate => Thiamin monophosphate. Thiamin diphosphate + H2O <=> Thiamin monophosphate + Orthophosphate (R00615, EC 3.6.1.-). Catalysed by ribosome biogenesis GTPase / thiamine phosphate phosphatase: engC.
Thiamin diphosphate => Thiamin triphosphate. Thiamin diphosphate + ADP <=> Thiamin triphosphate + AMP (R11319, EC 2.7.4.3). Catalysed by adenylate kinase: adk (ETA_24650).
Thiamine => Thiamin monophosphate. ATP + Thiamine <=> ADP + Thiamin monophosphate (R02134, EC 2.7.1.89). Catalysed by thiamine kinase: thiK (ETA_20100).
D-Glyceraldehyde 3-phosphate + Pyruvate => 1-Deoxy-D-xylulose 5-phosphate. Pyruvate + D-Glyceraldehyde 3-phosphate <=> 1-Deoxy-D-xylulose 5-phosphate + CO2 (R05636, EC 2.2.1.7). Catalysed by 1-deoxy-D-xylulose-5-phosphate synthase: dxs (ETA_25270).
[Enzyme]-cysteine + L-Cysteine => [Enzyme]-S-sulfanylcysteine. [Enzyme]-cysteine + L-Cysteine <=> [Enzyme]-S-sulfanylcysteine + L-Alanine (R07460, EC 2.8.1.7). Catalysed by cysteine desulfurase: iscS (ETA_10200).
